Reactions with no subsystem in Klebsiella pneumoniae ERR2221372
Subsystem of AGORA2 Klebsiella pneumoniae ERR2221372, a genome-scale metabolic model of Klebsiella pneumoniae ERR2221372, version 2.01. It holds 1 reaction.

- 0.0030965 10-Formyltetrahydrofolate + 0.0030965 2-Demethylmenaquinone 8 + 0.0030965 5-Methyltetrahydrofolate + 0.0030965 acyl carrier protein + 0.025011 Peptidoglycan polymer (n subunits) + 0.0030965 Adenosylcobalamin + 0.42793 L-alanine + 0.0030965 S-Adenosyl-L-methionine + 0.2467 L-arginine + 0.20083 L-asparagine + 0.20083 L-aspartate + 40.1102 ATP + 0.0030965 calcium(2+) + 0.0030965 Chloride + 0.010648 cardiolipin (tetraoctadecanoyl, n-C18:0) + 0.010648 cardiolipin (14-methyl-hexadecanoyl, anteiso-C17) + 0.010648 cardiolipin (15-methyl-hexadecanoyl, iso-C17) + 0.0030965 Coenzyme A + 0.0030965 Co2+ + 0.025011 core oligosaccharide lipid A + 0.084104 CTP + 0.0030965 Cu2+ + 0.076147 L-cysteine + 0.013591 dATP + 0.018448 dCTP + 0.018448 dGTP + DNA replication + 0.02504 dTDP-L-rhamnose + 0.013591 dTTP + 0.0030965 Flavin adenine dinucleotide oxidized + 0.0030965 Fe2+ + 0.0030965 Fe3+ + 0.21909 L-glutamine + 0.21909 L-glutamate + 0.50987 Glycine + 0.0030965 Reduced glutathione + 0.13541 GTP + 35.5403 Water + 0.079264 L-histidine + 0.2418 L-isoleucine + 0.0030965 potassium + 0.02504 KDO(2)-lipid IV(A) with laurate + 0.37539 L-leucine + 0.28544 L-lysine + 0.1278 L-methionine + 0.0030965 magnesium + 0.0030965 Mn2+ + 0.0030965 Menaquinone 8 + 0.0030965 Nicotinamide adenine dinucleotide + 0.0030965 Nicotinamide adenine dinucleotide phosphate + 0.010648 phosphatidylethanolamine (dioctadecanoyl, n-C18:0) + 0.010648 Phosphatidylethanolamine (14-methyl-hexadecanoyl, anteiso-C17) + 0.010648 Phosphatidylethanolamine (15-methyl-hexadecanoyl, iso-C17) + 0.010648 Phosphatidylglycerol (dioctadecanoyl, n-C18:0) + 0.010648 Phosphatidylglycerol (14-methyl-hexadecanoyl, anteiso-C17) + 0.010648 Phosphatidylglycerol (15-methyl-hexadecanoyl, iso-C17) + 0.15452 L-phenylalanine + 0.0030965 Protoheme + 0.18435 L-proline + Protein biosynthesis + 0.0030965 Putrescine + 0.0030965 Pyridoxal 5-phosphate + 0.0030965 Ubiquinone-8 + 0.0030965 Riboflavin + RNA transcription + 0.17946 L-serine + 0.0030965 Siroheme + 0.0030965 sulfate + 0.0030965 Spermidine + 0.0030965 5,6,7,8-Tetrahydrofolate + 0.0030965 Thiamine diphosphate + 0.21107 L-threonine + 0.047202 L-tryptophan + 0.12068 L-tyrosine + 0.025011 Undecaprenyl diphosphate + 0.090832 UTP + 0.35223 L-valine + 0.0030965 Zinc -> 0.025011 Peptidoglycan polymer (n-1 subunits) + 40 ADP + 0.0030965 apoprotein + Produced biomass + 0.0030965 Cobinamide + 0.0030965 5,6-Dimethylbenzimidazole + 40 proton + 39.9969 hydrogenphosphate + 0.4846 Diphosphate in the cytoplasm. bio1, no gene assigned.